A KEGG organism pathway
Organism: Aliinostoc sp. HNIBRCY26 (Prokaryotes > Bacteria > Cyanobacteriota > Aliinostoc)
The steps and any description are KEGG's general ones. This genome's genes are matched to them by orthology.
Only part of this genome's gene assignments is listed here.

Reactions
* Chorismate => Anthranilate. Chorismate + L-Glutamine <=> Anthranilate + Pyruvate + L-Glutamate (R00986, EC 4.1.3.27). Catalysed by anthranilate synthase component I: trpE (ACQFX9_10475).

This pathway is Phenazine biosynthesis - Aliinostoc sp. HNIBRCY26.
KEGG pathway alih00405
Class: Metabolism > Biosynthesis of other secondary metabolites
